# LOC107412762 targets

Organism: Ziziphus jujuba
Source: PlantRegMap
Method: promoter motif matches that lie in conserved elements or pass the FunTFBS conservation filter

Targets with a functional binding site (FunTFBS) (9):
LOC107403514, LOC107405410, LOC107406326, LOC107419870, LOC107421684, LOC107423012, LOC107433522, LOC107433544, LOC107434409

Targets with a motif in a conserved element (91):
LOC107431222, LOC107418625, LOC107405480, LOC107406064, LOC107429840, LOC107411030, LOC107424844, LOC107431256, LOC107411438, LOC107423107, LOC107415211, LOC107418143, LOC107420053, LOC107423337, LOC107430055, LOC107425318, LOC107413218, LOC107428163, LOC107415013, LOC107421016, LOC107427914, LOC107430836, LOC107405384, LOC107426548, LOC107433295,
LOC107433221, LOC107414488, LOC107405642, TRNAT-CGU, LOC107426740, LOC107417581, TRNAD-GUC, LOC107431938, LOC107423479, LOC107405515, LOC107416270, LOC107427032, LOC107423457, LOC107413278, LOC107427038, LOC107426725, LOC107419798, LOC107415239, LOC107412092, LOC107415429, LOC107418844, LOC107414128, LOC107415726, LOC107413515, LOC107420734,
LOC107425875, LOC107430404, LOC107413249, LOC107421435, LOC107424966, TRNAG-UCC, LOC107421089, LOC107424587, LOC107422080, LOC107407232, LOC107413122, LOC107408954, LOC107428282, LOC107431492, LOC107407514, LOC107418628, LOC107412761, LOC107415030, LOC107418402, LOC107415321, LOC107416262, LOC107407207, LOC107412289, LOC107418609, LOC107430819,
LOC107419619, LOC107416761, LOC107414970, LOC107433509, LOC107425438, LOC107426049, LOC107427280, LOC107418251, LOC107416370, LOC107411970, LOC107424911, LOC107411148, LOC107411026, LOC107418608, LOC107422432, LOC107424233

Product: NAC domain-containing protein 54
